Glycine, serine, alanine, and threonine metabolism in Legionella hackeliae ATCC 35250
Subsystem of EMBL GEMs Legionella hackeliae ATCC 35250, a genome-scale metabolic model of Legionella hackeliae ATCC 35250. It holds 3 reactions and 3 genes.
The model file names no subsystems; reactions are grouped by the subsystem or pathway that their identifiers have in BiGG, VMH, KEGG or MetaCyc, so a group may be only a fragment of its pathway.

- L-2-Amino-3-oxobutanoate + CoA => Acetyl-CoA + Glycine in the cytosol. Glycine C acetyltransferase  irreversible (EC 2.3.1.37), encoded by WP_045105353.1.
- L-Allo-threonine => Acetaldehyde + Glycine in the cytosol. L-allo-Threonine Aldolase (EC 4.1.2.5), encoded by WP_045106564.1 or WP_045106990.1.
- L-Threonine => Acetaldehyde + Glycine in the cytosol. Threonine aldolase (EC 4.1.2.5), encoded by WP_045106564.1 or WP_045106990.1.

Genes: WP_045105353.1, WP_045106564.1, WP_045106990.1